Lipid metabolism > phytosterol metabolism > plant sterol pathway
Physcomitrium patens, MapMan bin assignment (MapMan store resource 542)

Identifier: 5.5.1
Parent bin: Lipid metabolism > phytosterol metabolism
Child terms with annotated genes: Lipid metabolism > phytosterol metabolism > plant sterol pathway > sterol C-24 methyltransferase (4); Lipid metabolism > phytosterol metabolism > plant sterol pathway > obtusifoliol 14-alpha demethylase (1); Lipid metabolism > phytosterol metabolism > plant sterol pathway > sterol delta14 reductase (1); Lipid metabolism > phytosterol metabolism > plant sterol pathway > sterol delta8-delta7 isomerase (1); Lipid metabolism > phytosterol metabolism > plant sterol pathway > delta7-sterol C-5 desaturase (1); Lipid metabolism > phytosterol metabolism > plant sterol pathway > sterol delta7 reductase (1); Lipid metabolism > phytosterol metabolism > plant sterol pathway > sterol delta24 reductase (2); Lipid metabolism > phytosterol metabolism > plant sterol pathway > cyclopropylsterol isomerase (CPI) (1); Lipid metabolism > phytosterol metabolism > plant sterol pathway > sterol C-22 desaturase (2)

Lipid metabolism > phytosterol metabolism > plant sterol pathway > sterol C-24 methyltransferase (4):
- pp3c12_350v3.1
- pp3c14_10470v3.1
- pp3c17_1140v3.1
- pp3c17_1680v3.1

Lipid metabolism > phytosterol metabolism > plant sterol pathway > obtusifoliol 14-alpha demethylase (1):
- pp3c8_15480v3.1

Lipid metabolism > phytosterol metabolism > plant sterol pathway > sterol delta14 reductase (1):
- pp3c16_12420v3.1

Lipid metabolism > phytosterol metabolism > plant sterol pathway > sterol delta8-delta7 isomerase (1):
- pp3c9_19720v3.1

Lipid metabolism > phytosterol metabolism > plant sterol pathway > delta7-sterol C-5 desaturase (1):
pp3c11_20130v3.1

Lipid metabolism > phytosterol metabolism > plant sterol pathway > sterol delta7 reductase (1):
- pp3c24_10460v3.1

Lipid metabolism > phytosterol metabolism > plant sterol pathway > sterol delta24 reductase (2):
- pp3c11_26120v3.1
- pp3c7_650v3.1

Lipid metabolism > phytosterol metabolism > plant sterol pathway > cyclopropylsterol isomerase (CPI) (1):
pp3c14_22450v3.1

Lipid metabolism > phytosterol metabolism > plant sterol pathway > sterol C-22 desaturase (2):
pp3c1_11690v3.1, pp3c2_27810v3.1
